Organism: Brassica rapa
Source: MapMan bin assignment (PLAZA 5.0)

Genes assigned to this bin (2):
- BraA05t19360Z
- BraA03t11630Z

MapMan bin: Coenzyme metabolism > biotin biosynthesis > biotin synthase
Identifier: 7.6.3
Parent bin: Coenzyme metabolism > biotin biosynthesis
